A KEGG organism pathway
Organism: Neobacillus phoenicis (Prokaryotes > Bacteria > Bacilli > Neobacillus)
Derived from the reference map by orthology, which does not show that the pathway is active here.
Only part of this genome's gene assignments is listed here.

[Reactions]
Ammonia => L-Glutamine. ATP + L-Glutamate + Ammonia <=> ADP + Orthophosphate + L-Glutamine (R00253, EC 6.3.1.2). Catalysed by glutamine synthetase: glnA (AA0X95_20575).
L-Glutamine => Ammonia. L-Glutamine + H2O <=> L-Glutamate + Ammonia (R00256, EC 3.5.1.2). Catalysed by phosphoribosylformylglycinamidine synthase subunit PurQ / glutaminase: purQ (AA0X95_00705).

Name of this pathway: Arginine biosynthesis - Neobacillus phoenicis
KEGG pathway npg00220
Class: Metabolism > Amino acid metabolism
